Multi-process regulation > calcium-dependent signalling
Avicennia marina, MapMan bin assignment (PLAZA 5.0)

Identifier: 27.7
Parent bin: Multi-process regulation
Child terms with annotated genes: Multi-process regulation > calcium-dependent signalling > calcium sensor (CaM) (7); Multi-process regulation > calcium-dependent signalling > calcium sensor (CML) (83); Multi-process regulation > calcium-dependent signalling > SnRK2-interacting calcium sensor activities (6); Multi-process regulation > calcium-dependent signalling > calcium sensor and kinase (CPK) (29); Multi-process regulation > calcium-dependent signalling > CBL-CIPK calcium sensor and kinase complex (42)

Multi-process regulation > calcium-dependent signalling > calcium sensor (CaM) (7):
- MSTRG.10766
- MSTRG.17644
- MSTRG.18475
- MSTRG.19761
- MSTRG.21328
- MSTRG.22869
- MSTRG.6278

Multi-process regulation > calcium-dependent signalling > calcium sensor (CML) (83):
- MSTRG.20153
- MSTRG.15147
- MSTRG.12430
- MSTRG.25274
- MSTRG.10663
- MSTRG.4435
- MSTRG.17644
- MSTRG.7036
- MSTRG.3085
- MSTRG.2002
- MSTRG.14517
- MSTRG.3265
- MSTRG.18758
- MSTRG.26592
- MSTRG.27612
- MSTRG.15986
- MSTRG.17201
- MSTRG.27179
- MSTRG.13741
- MSTRG.15563
- MSTRG.26425
- MSTRG.17966
- MSTRG.19871
- MSTRG.24723
- MSTRG.18475
- MSTRG.19826
- MSTRG.6408
- MSTRG.19761
- MSTRG.19837
- MSTRG.8419
- MSTRG.25642
- MSTRG.2277
- MSTRG.6920
- MSTRG.6278
- MSTRG.9021
- MSTRG.13142
- MSTRG.13039
- MSTRG.26584
- MSTRG.1833
- MSTRG.22869
- MSTRG.23234
- MSTRG.22288
- MSTRG.11242
- MSTRG.9296
- MSTRG.15323
- MSTRG.3424
- MSTRG.15389
- MSTRG.21041
- MSTRG.18274
- MSTRG.1404
- MSTRG.23060
- MSTRG.3087
- MSTRG.13490
- MSTRG.9295
- MSTRG.4436
- MSTRG.5569
- MSTRG.6390
- MSTRG.21883
- MSTRG.20756
- MSTRG.2133
- MSTRG.122
- MSTRG.26139
- MSTRG.10766
- MSTRG.1304
- MSTRG.12441
- MSTRG.17636
- MSTRG.7215
- MSTRG.4401
- MSTRG.22451
- MSTRG.5477
- MSTRG.23619
- MSTRG.21328
- MSTRG.9765
- MSTRG.2477
- MSTRG.25138
- MSTRG.1403
- MSTRG.13622
- MSTRG.26117
- MSTRG.25351
- MSTRG.4573
- MSTRG.23238
- MSTRG.3332
- MSTRG.18501

Multi-process regulation > calcium-dependent signalling > SnRK2-interacting calcium sensor activities (6):
MSTRG.28103 MSTRG.28102 MSTRG.16864 MSTRG.28101 MSTRG.27666 MSTRG.5434

Multi-process regulation > calcium-dependent signalling > calcium sensor and kinase (CPK) (29):
- MSTRG.25274
- MSTRG.15986
- MSTRG.19328
- MSTRG.9021
- MSTRG.25642
- MSTRG.19008
- MSTRG.23060
- MSTRG.13142
- MSTRG.19871
- MSTRG.12441
- MSTRG.21372
- MSTRG.12466
- MSTRG.1833
- MSTRG.22451
- MSTRG.7215
- MSTRG.5569
- MSTRG.26117
- MSTRG.27612
- MSTRG.2715
- MSTRG.23409
- MSTRG.15147
- MSTRG.21997
- MSTRG.2477
- MSTRG.4401
- MSTRG.26584
- MSTRG.6437
- MSTRG.17636
- MSTRG.23238
- MSTRG.6920

Multi-process regulation > calcium-dependent signalling > CBL-CIPK calcium sensor and kinase complex (42):
MSTRG.10671 MSTRG.11178 MSTRG.11660 MSTRG.11915 MSTRG.12432 MSTRG.12700 MSTRG.12702 MSTRG.13032 MSTRG.13227 MSTRG.14504 MSTRG.14585 MSTRG.14738 MSTRG.16066 MSTRG.16157 MSTRG.16262 MSTRG.1679 MSTRG.17343 MSTRG.17642 MSTRG.17907 MSTRG.17908 MSTRG.181 MSTRG.18473 MSTRG.1955 MSTRG.20904 MSTRG.21248
MSTRG.21334 MSTRG.22797 MSTRG.24420 MSTRG.24839 MSTRG.25689 MSTRG.26285 MSTRG.26419 MSTRG.27028 MSTRG.4081 MSTRG.5515 MSTRG.7115 MSTRG.7418 MSTRG.7508 MSTRG.8522 MSTRG.8655 MSTRG.8900 MSTRG.9936
